Aromatic amino acid biosynthesis in Candidatus Methylopumilus turicensis MMS-10A-171

Genome GCF_000953015.1 (Betaproteobacteria); 17 of 23 orthologous groups present.

- AroG1, 3-deoxy-D-arabino-heptulosonate 7-phosphate (DAHP) synthase (COG0722; EC 2.5.1.54): BN1209_RS00095 (WP_045750423.1, 362 aa)
- AroB, 3-dehydroquinate synthetase (COG0337; EC 4.2.3.4): BN1209_RS08185 (WP_045752081.1, 357 aa)
- AroQ, 3-dehydroquinate dehydratase (COG0757; EC 4.2.1.10): BN1209_RS00065 (WP_045751846.1, 155 aa)
- AroE, Shikimate 5-dehydrogenase (COG0169; EC 1.1.1.25): BN1209_RS08610 (WP_045751808.1, 277 aa)
- AroK, Shikimate kinase (COG0703; EC 2.7.1.71): BN1209_RS08190 (WP_045752082.1, 166 aa)
- AroA, 5-enolpyruvylshikimate-3-phosphate synthase (COG0128; EC 2.5.1.19): BN1209_RS02945 (WP_045750880.1, 431 aa)
- AroC, Chorismate synthase (COG0082; EC 4.2.3.5): BN1209_RS02210 (WP_045750756.1, 363 aa)
- PheA, Chorismate mutase (COG1605; EC 5.4.99.5): BN1209_RS03750 (WP_045751016.1, 355 aa)
- PheA2, Prephenate dehydratase (COG0077; EC 4.2.1.51): BN1209_RS03750 (WP_045751016.1, 355 aa)
- TyrA, Prephenate dehydrogenase (COG0287; EC 1.3.1.12): BN1209_RS02950 (WP_045751925.1, 299 aa)
- TrpE, Anthranilate/para-aminobenzoate synthases component I (COG0147): BN1209_RS03865 (WP_045751038.1, 468 aa), BN1209_RS08225 (WP_045751743.1, 498 aa)
- PabA, Anthranilate/para-aminobenzoate synthase component II (glutamine amidotransferase) (COG0512): BN1209_RS08220 (WP_045751742.1, 188 aa)
- TrpD, Anthranilate phosphoribosyltransferase glycosyltransferase domain (COG0547; EC 2.4.2.18): BN1209_RS08215 (WP_045751741.1, 344 aa)
- TrpF, Phosphoribosylanthranilate isomerase (COG0135; EC 5.3.1.24): BN1209_RS04900 (WP_045751208.1, 207 aa)
- TrpC, Indole-3-glycerol phosphate synthase (COG0134; EC 4.1.1.48): BN1209_RS08210 (WP_045751740.1, 270 aa)
- TrpA, Tryptophan synthase alpha chain (COG0159; EC 4.2.1.20): BN1209_RS04890 (WP_045751206.1, 266 aa)
- TrpB, Tryptophan synthase beta chain (COG0133; EC 4.2.1.20): BN1209_RS04895 (WP_045751207.1, 400 aa)
Not found in this genome: AroGA (COG2876), AroG2 (COG3200), AroD (COG0710), AroK2 (COG1685), AroH (COG4401), TrpB2 (COG1350)
